Organism: Trochodendron aralioides
Source: MapMan bin assignment (PLAZA 5.0)

Genes assigned to this bin (2):
- TAR629G1025
- TAR636G3426

MapMan bin: Protein modification > phosphorylation > TKL protein kinase superfamily > MLK protein kinase families > protein kinase (MLK-I)
Identifier: 18.4.1.31.1
Parent bin: Protein modification > phosphorylation > TKL protein kinase superfamily > MLK protein kinase families
